Sulfur relay system - Sphingomonas aliaeris
KEGG pathway sari04122
Organism: Sphingomonas aliaeris (Prokaryotes > Bacteria > Alphaproteobacteria > Sphingomonas)
Genes are placed on KEGG's reference pathway by orthology. The organism may not use every step.
Class: Genetic Information Processing > Folding, sorting and degradation

[Interactions and regulation (reference wiring, genes placed by orthology)]
* H5J25_07220 [moaD] binds moeB.
* H5J25_07220 [moaD] activates H5J25_07225 [MOCS2B].

[Genes]
* sseA (H5J25_06430): 3-mercaptopyruvate sulfurtransferase [K01011; EC 2.8.1.1, 2.8.1.2]
* mnmA (H5J25_03345): tRNA 2-thiouridine(34) synthase MnmA [K00566; EC 2.8.1.13]
* H5J25_07225: molybdenum cofactor biosynthesis protein MoaE [K03635; EC 2.8.1.12]
* moaA (H5J25_12040): GTP 3',8-cyclase MoaA [K03639; EC 4.1.99.22]
* H5J25_07220: MoaD/ThiS family protein [K03636]
* moeB (H5J25_07640): molybdopterin-synthase adenylyltransferase MoeB [K21029; EC 2.7.7.80]
* moaC (H5J25_07790): cyclic pyranopterin monophosphate synthase MoaC [K03637; EC 4.6.1.17]
* moaB (H5J25_08985): molybdenum cofactor biosynthesis protein B [K03638; EC 2.7.7.75]
